Complex: Predicted complex CAPN2-CPPED1-SEPSECS
Organism: Homo sapiens
Complex Portal accession: CPX-14096

Components:
- CAPN2 (Calpain-2 catalytic subunit, UniProt P17655)
- CPPED1 (Serine/threonine-protein phosphatase CPPED1, UniProt Q9BRF8)
- SEPSECS (O-phosphoseryl-tRNA(Sec) selenium transferase, UniProt Q9HD40)

hu.MAP: huMAP3_11160.1
Evidence: machine learning method evidence used in automatic assertion (ECO:0008004)